One subsystem of AGORA2 Bifidobacterium adolescentis ERR1022283, a genome-scale metabolic model of Bifidobacterium adolescentis ERR1022283, version 2.01: 11 reactions and 7 genes.

1. Hexosaminidase, EC 3.2.1.52
   N,N-diacetylchitobiose + H2O <-> 2 N-acetyl-D-glucosamine  (cytosol)
   Genes: ERR1022283.contigs.RAST.CDS.1305
   MetaNetX MNXR5635

2. N-Acetylglucosamine Kinase, EC 2.7.1.59
   N-acetyl-D-glucosamine + ATP -> N-acetyl-D-glucosamine 6-phosphate(2-) + ADP + H+  (cytosol)
   Rhea 17420; KEGG R01201; MetaNetX MNXR95249

3. N-Acetylglucosamine-6-Phosphate Deacetylase, EC 3.5.1.25
   N-acetyl-D-glucosamine 6-phosphate(2-) + H2O -> Acetate + D-Glucosamine 6-phosphate  (cytosol)
   Genes: ERR1022283.contigs.RAST.CDS.96
   Rhea 22939; KEGG R02059; MetaNetX MNXR95528

4. Glucosamine-6-Phosphate Deaminase, EC 3.5.99.6
   D-Glucosamine 6-phosphate + H2O -> D-Fructose 6-phosphate + Ammonium  (cytosol)
   Rhea 12175; KEGG R00765; MetaNetX MNXR99905

5. Glutamine-Fructose-6-Phosphate Transaminase, EC 2.6.1.16
   D-Fructose 6-phosphate + L-glutamine -> D-Glucosamine 6-phosphate + L-glutamate  (cytosol)
   Genes: ERR1022283.contigs.RAST.CDS.1507
   MetaNetX MNXR100107

6. UDP-N-Acetylglucosamine Diphosphorylase, EC 2.7.7.23
   N-Acetyl-D-glucosamine 1-phosphate + H+ + UTP -> Diphosphate + UDP-N-acetyl-alpha-D-glucosamine(2-)  (cytosol)
   Genes: ERR1022283.contigs.RAST.CDS.690 and ERR1022283.contigs.RAST.CDS.690
   MetaNetX MNXR105033

7. UDP-N-acetylglucosamine 2-epimerase, EC 5.1.3.14
   UDP-N-acetyl-alpha-D-glucosamine(2-) <-> UDP-N-acetyl-D-mannosamine  (cytosol)
   MetaNetX MNXR55976

8. beta-1,4-N-acetylmannosaminyltransferase, EC 2.4.1.187
   UDP-N-acetyl-D-mannosamine + Undecaprenyl diphospho N-acetyl-glucosamine <-> N-Acetyl-beta-D-mannosaminyl-1,4-N-acetyl-D- glucosaminyldiphosphoundecaprenol + H+ + UDP  (cytosol)
   MetaNetX MNXR71097

9. UDP-N-Acetylglucosamine 4-Epimerase, EC 5.1.3.7
   UDP-N-acetyl-alpha-D-glucosamine(2-) <-> UDP-N-acetyl-D-galactosamine(2-)  (cytosol)
   Genes: ERR1022283.contigs.RAST.CDS.1592
   MetaNetX MNXR55978

10. UDP-N-acetylglucosamine 1-carboxyvinyltransferase (EC 2.5.1.7)
   Phosphoenolpyruvate + UDP-N-acetyl-alpha-D-glucosamine(2-) <-> phosphate + UDP-N-acetyl-3-O-(1-carboxyvinyl)-D-glucosamine  (cytosol)
   Genes: ERR1022283.contigs.RAST.CDS.1809
   MetaNetX MNXR55980

11. UDPgalactopyranose mutase, EC 5.4.99.9
   UDP-D-galactose(2-) -> UDP-D-galacto-1,4-furanose  (cytosol)
   Genes: ERR1022283.contigs.RAST.CDS.1836
   MetaNetX MNXR55999

Subsystem: Aminosugar metabolism